Protein modification > glycosylation > N-linked glycosylation > dolichol-phosphate-linked oligosaccharide precursor assembly > alpha-1,6 mannosyltransferase (ALG12)
Vaccinium macrocarpon, MapMan bin assignment (PLAZA 5.0)

Identifier: 18.1.1.4.6
Parent bin: Protein modification > glycosylation > N-linked glycosylation > dolichol-phosphate-linked oligosaccharide precursor assembly

Genes assigned to this bin (1):
- vmacro13511
